Glycerophospholipid metabolism in Bradyrhizobium manausense

Class: Membrane lipid metabolism. Proteins placed by automatic annotation (unreviewed entries).

Member: glycerol-3-phosphate dehydrogenase [NAD(P)(+)] (EC 1.1.1.94); glycerol-3-phosphate dehydrogenase (NAD(+)) (EC 1.1.1.8). Genes: gpsA (AOQ71_00810, A0A0R3E613)
  sn-glycerol 3-phosphate + NAD(+) = dihydroxyacetone phosphate + NADH + H(+) [RHEA:11092]
  sn-glycerol 3-phosphate + NADP(+) = dihydroxyacetone phosphate + NADPH + H(+) [RHEA:11096]
